# Protein homeostasis > ubiquitin-proteasome system > membrane-associated protein degradation > ER-associated protein degradation (ERAD) > HRD1 E3 ubiquitin ligase complex > associated plant-specific component EBS7

Organism: Saccharum spontaneum
Source: MapMan bin assignment (PLAZA 5.0)

Genes assigned to this bin (3):
- Sspon.05G0031160-1C
- Sspon.05G0037460-1D
- Sspon.05G0037480-1D

Identifier: 19.2.4.2.1.5
Parent bin: Protein homeostasis > ubiquitin-proteasome system > membrane-associated protein degradation > ER-associated protein degradation (ERAD) > HRD1 E3 ubiquitin ligase complex
